CTP biosynthesis via de novo pathway in Tessaracoccus rhinocerotis

Class: Pyrimidine metabolism. Proteins placed by automatic annotation (unreviewed entries).

Sub-pathway: UDP from UMP (UMPK route)
Step 1 of 1: UMP kinase (EC 2.7.4.22). Genes: pyrH (FOJ82_07650, A0A553K2P2)
  UMP + ATP = UDP + ADP [RHEA:24400]

Sub-pathway: CTP from UDP
Step 2 of 2: CTP synthase (glutamine hydrolyzing) (EC 6.3.4.2). Genes: pyrG (FOJ82_15770, A0A553JW08)
  UTP + L-glutamine + ATP + H2O = CTP + L-glutamate + ADP + phosphate + 2 H(+) [RHEA:26426]
  L-glutamine + H2O = L-glutamate + NH4(+) [RHEA:15889]
  UTP + NH4(+) + ATP = CTP + ADP + phosphate + 2 H(+) [RHEA:16597]
